Lipoprotein biosynthesis (signal peptide cleavage) in Paraburkholderia piptadeniae

Class: Protein modification. Proteins placed by automatic annotation (unreviewed entries).

Other members. Genes: lspA (BN2476_200020, A0A1N7RUT2)
